Organism: Setaria viridis
Source: MapMan bin assignment (PLAZA 5.0)

Genes assigned to this bin (1):
- LOC117847545 (protein PARTING DANCERS homolog)

MapMan bin: Cell cycle organisation > mitosis and meiosis > meiotic recombination > meiotic crossover > class I interference-sensitive crossover pathway > SHOC1-PTD heterodimer > component PTD
Identifier: 13.3.5.5.1.4.1
Parent bin: Cell cycle organisation > mitosis and meiosis > meiotic recombination > meiotic crossover > class I interference-sensitive crossover pathway > SHOC1-PTD heterodimer
